Organism: Oropetium thomaeum
Source: MapMan bin assignment (PLAZA 5.0)

Genes assigned to this bin (2):
- Ot_Chr1_gn31802
- Ot_Chr2_g17473

MapMan bin: Enzyme classification > EC_4 lyases > EC_4.1 carbon-carbon lyase
Identifier: 50.4.1
Parent bin: Enzyme classification > EC_4 lyases
